DTTP biosynthesis in Exophiala oligosperma

Class: Pyrimidine metabolism. Proteins placed by automatic annotation (unreviewed entries).

Member: thymidylate synthase (EC 2.1.1.45). Genes: PV06_01246 (A0A0D2ELC3)
  dUMP + (6R)-5,10-methylene-5,6,7,8-tetrahydrofolate = 7,8-dihydrofolate + dTMP [RHEA:12104]
